Organism: Manganibacter manganicus. Proteins placed by automatic annotation (unreviewed entries).

Sub-pathway: CoA from (R)-pantothenate
Step 1 of 5: pantothenate kinase (EC 2.7.1.33). Genes: coaA (BFN67_14055, A0A1V8RTI1)
  (R)-pantothenate + ATP = (R)-4'-phosphopantothenate + ADP + H(+) [RHEA:16373]
Step 3 of 5: phosphopantothenoylcysteine decarboxylase (EC 4.1.1.36); phosphopantothenate--cysteine ligase (CTP) (EC 6.3.2.5). Genes: coaBC (BFN67_15725, A0A1V8RSG2)
  N-[(R)-4-phosphopantothenoyl]-L-cysteine + H(+) = (R)-4'-phosphopantetheine + CO2 [RHEA:16793]
  (R)-4'-phosphopantothenate + L-cysteine + CTP = N-[(R)-4-phosphopantothenoyl]-L-cysteine + CMP + diphosphate + H(+) [RHEA:19397]
Step 4 of 5: pantetheine-phosphate adenylyltransferase (EC 2.7.7.3). Genes: coaD (BFN67_09530, A0A1V8RJ40)
  (R)-4'-phosphopantetheine + ATP + H(+) = 3'-dephospho-CoA + diphosphate [RHEA:19801]
Step 5 of 5: dephospho-CoA kinase (EC 2.7.1.24). Genes: coaE (BFN67_06540, A0A1V8RLA6)
  3'-dephospho-CoA + ATP = ADP + CoA + H(+) [RHEA:18245]

Pathway: coenzyme A biosynthesis (cofactor biosynthesis) in Manganibacter manganicus.
